Organism: Propionispora hippei DSM 15287. Proteins placed by automatic annotation (unreviewed entries).

Sub-pathway: XMP from xanthine
Step 1 of 1: xanthine phosphoribosyltransferase (EC 2.4.2.22). Genes: xpt (SAMN02745170_01123, A0A1M6E475)
  XMP + diphosphate = xanthine + 5-phospho-alpha-D-ribose 1-diphosphate [RHEA:10800]

Pathway: XMP biosynthesis via salvage pathway (purine metabolism) in Propionispora hippei DSM 15287.
